Organism: Salipiger pallidus. Proteins placed by automatic annotation (unreviewed entries).

Member: glucose-6-phosphate isomerase (EC 5.3.1.9). Genes: pgi (GCM10011415_01090, A0A8J3EEH4)
  alpha-D-glucose 6-phosphate = beta-D-fructose 6-phosphate [RHEA:11816]
Member: triose-phosphate isomerase (EC 5.3.1.1). Genes: cbbJ (GCM10011415_25570, A0A8J2ZKI6), tpiA (GCM10011415_36320, A0A8J3EHG8)
  D-glyceraldehyde 3-phosphate = dihydroxyacetone phosphate [RHEA:18585]
Member: phosphoenolpyruvate carboxykinase (ATP) (EC 4.1.1.49). Genes: pckA (GCM10011415_12010, A0A8J3EFU6)
  oxaloacetate + ATP = phosphoenolpyruvate + ADP + CO2 [RHEA:18617]
Member: pyruvate carboxylase (EC 6.4.1.1). Genes: pycA (GCM10011415_05770, A0A8J2ZGS2)
  hydrogencarbonate + pyruvate + ATP = oxaloacetate + ADP + phosphate + H(+) [RHEA:20844]

Pathway: gluconeogenesis (carbohydrate biosynthesis) in Salipiger pallidus.
